D-erythroascorbate biosynthesis in Massariosphaeria phaeospora

Class: Cofactor biosynthesis. Proteins placed by automatic annotation (unreviewed entries).

Sub-pathway: dehydro-D-arabinono-1,4-lactone from D-arabinose
Step 2 of 2: D-arabinono-1,4-lactone oxidase (EC 1.1.3.37). Genes: BDV95DRAFT_565139 (A0A7C8MP77)
  D-arabinono-1,4-lactone + O2 = dehydro-D-arabinono-1,4-lactone + H2O2 + H(+) [RHEA:23756]
